Gut microbiome atlas model msp_0407: Folate biosynthesis
Organism: unclassified Gemmiger (metagenomic species pangenome msp_0407)
10 reactions.
The model file names no subsystems; reactions are grouped by the subsystem or pathway that their identifiers have in BiGG, VMH, KEGG or MetaCyc, so a group may be only a fragment of its pathway.

reaction | equation | compartment | EC | gene rule | PMID
rxn00302: GTP 7,8-8,9-dihydrolase | H2O + GTP => Formamidopyrimidine nucleoside triphosphate | cytosol | 3.5.4.16 | - | -
rxn03419: Formamidopyrimidine nucleoside triphosphate 7,8-8,9-dihydrolase | H2O + Formamidopyrimidine nucleoside triphosphate <=> Formate + H+ + 2,5-Diaminopyrimidine nucleoside triphosphate | cytosol | 3.5.4.16 | - | -
rxn03421: GTP 7,8-8,9-dihydrolase | 2,5-Diaminopyrimidine nucleoside triphosphate <=> 2,5-Diamino-6-(5'-triphosphoryl-3',4'-trihydroxy-2'-oxopentyl)- amino-4-oxopyrimidine | cytosol | 3.5.4.16, 6.-.-.- | - | -
rxn03174: 2-Amino-4-hydroxy-6-(erythro-1,2,3-trihydroxypropyl) | 2,5-Diamino-6-(5'-triphosphoryl-3',4'-trihydroxy-2'-oxopentyl)- amino-4-oxopyrimidine => H2O + 7,8-Dihydroneopterin 3'-triphosphate | cytosol | 3.5.4.16 | - | -
rxn02986: 2-Amino-4-hydroxy-6-(erythro-1,2,3-trihydroxypropyl) | 7,8-Dihydroneopterin 3'-triphosphate <=> H+ + Triphosphate + 6-Pyruvoyltetrahydropterin | cytosol | 4.2.3.12 | - | -
rxn03167: 2-Amino-4-hydroxy-6-(erythro-1,2,3-trihydroxypropyl) | 3 H2O + 7,8-Dihydroneopterin 3'-triphosphate => 3 Phosphate + 3 H+ + Dihydroneopterin | cytosol | 3.1.3.1 | - | -
rxn00689: Tetrahydrofolate:L-glutamate gamma-ligase (ADP-forming) | ATP + L-Glutamate + Tetrahydrofolate => ADP + Phosphate + H+ + THF-L-glutamate | cytosol | 6.3.2.17 | - | -
rxn01313: NADH:6,7-dihydropteridine oxidoreductase | NADH + H+ + Dihydrobiopterin => NAD + Tetrahydrobiopterin | cytosol | 1.5.1.34 | - | -
rxn01314: NADPH:6,7-dihydropteridine oxidoreductase | NADPH + H+ + Dihydrobiopterin => NADP + Tetrahydrobiopterin | cytosol | 1.5.1.34 | - | -
rxn01603: 7,8-dihydropteroate:L-glutamate ligase (ADP-forming) | ATP + L-Glutamate + Dihydropteroate => ADP + Phosphate + H+ + Dihydrofolate | cytosol | 6.3.2.12, 6.3.2.17 | - | -